Organism: Thioalbus denitrificans. Proteins placed by automatic annotation (unreviewed entries).

Member: D-glycero-beta-D-manno-heptose-7-phosphate kinase (EC 2.7.1.167); D-glycero-beta-D-manno-heptose 1-phosphate adenylyltransferase (EC 2.7.7.70). Genes: hldE (DFQ59_11154, A0A369BWX5)
  D-glycero-beta-D-manno-heptose 7-phosphate + ATP = D-glycero-beta-D-manno-heptose 1,7-bisphosphate + ADP + H(+) [RHEA:27473]
  D-glycero-beta-D-manno-heptose 1-phosphate + ATP + H(+) = ADP-D-glycero-beta-D-manno-heptose + diphosphate [RHEA:27465]
Member: lipid IVA 3-deoxy-D-manno-octulosonic acid transferase (EC 2.4.99.12). Genes: DFQ59_11152 (A0A369BZH8)
  lipid IVA (E. coli) + CMP-3-deoxy-beta-D-manno-octulosonate = alpha-Kdo-(2->6)-lipid IVA (E. coli) + CMP + H(+) [RHEA:28066]

Pathway: LPS core biosynthesis (bacterial outer membrane biogenesis) in Thioalbus denitrificans.
